# Protein biosynthesis > ribosome biogenesis > large ribosomal subunit (LSU) > LSU processome > pre-60S ribosomal subunit nuclear assembly > PES-BOP1-WDR12 (PeBoW) complex > component PES

Organism: Marchantia polymorpha
Source: MapMan bin assignment (PLAZA 5.0)

Genes assigned to this bin (1):
- Mapoly0138s0023

Identifier: 17.1.2.2.1.10.1
Parent bin: Protein biosynthesis > ribosome biogenesis > large ribosomal subunit (LSU) > LSU processome > pre-60S ribosomal subunit nuclear assembly > PES-BOP1-WDR12 (PeBoW) complex
